Cell cycle organisation > organelle division > mitochondrion and peroxisome division
Pisum sativum, MapMan bin assignment (PLAZA 5.0)

Identifier: 13.6.2
Parent bin: Cell cycle organisation > organelle division
Child terms with annotated genes: Cell cycle organisation > organelle division > mitochondrion and peroxisome division > dynamin-like protein (DRP3) (2); Cell cycle organisation > organelle division > mitochondrion and peroxisome division > DRP3-recruiting factor (FIS1) (2); Cell cycle organisation > organelle division > mitochondrion and peroxisome division > division factor (PMD) (1); Cell cycle organisation > organelle division > mitochondrion and peroxisome division > mitochondrial fission factor (NETWORK/ELM1) (2); Cell cycle organisation > organelle division > mitochondrion and peroxisome division > peroxisomal fission factor (PEX11) (3); Cell cycle organisation > organelle division > mitochondrion and peroxisome division > PEX11-repression factor (FHA3) (1)

Cell cycle organisation > organelle division > mitochondrion and peroxisome division > dynamin-like protein (DRP3) (2):
- Psat1g213760
- Psat2g165560

Cell cycle organisation > organelle division > mitochondrion and peroxisome division > DRP3-recruiting factor (FIS1) (2):
- Psat2g019240
- Psat3g077840

Cell cycle organisation > organelle division > mitochondrion and peroxisome division > division factor (PMD) (1):
- Psat2g015800

Cell cycle organisation > organelle division > mitochondrion and peroxisome division > mitochondrial fission factor (NETWORK/ELM1) (2):
Psat7g142320, Psat3g031480

Cell cycle organisation > organelle division > mitochondrion and peroxisome division > peroxisomal fission factor (PEX11) (3):
Psat3g113280, Psat6g007000, Psat7g156560

Cell cycle organisation > organelle division > mitochondrion and peroxisome division > PEX11-repression factor (FHA3) (1):
Psat7g116640
